# Coenzyme metabolism > coenzyme A biosynthesis > pantothenate biosynthesis > pantoate:beta-alanine ligase

Organism: Vanilla planifolia
Source: MapMan bin assignment (PLAZA 5.0)

Genes assigned to this bin (1):
- HPP92_021568

Identifier: 7.4.1.2
Parent bin: Coenzyme metabolism > coenzyme A biosynthesis > pantothenate biosynthesis
